Aromatic Acid Breakdown in Microbacterium esteraromaticum B Mb 05 01
Subsystem of EMBL GEMs Microbacterium esteraromaticum B Mb 05 01, a genome-scale metabolic model of Microbacterium esteraromaticum B Mb 05 01. It holds 3 reactions and 2 genes.
The model file names no subsystems; reactions are grouped by the subsystem or pathway that their identifiers have in BiGG, VMH, KEGG or MetaCyc, so a group may be only a fragment of its pathway.

- H+ [periplasm] + 3 Hydroxyphenylacetic acid [periplasm] => H+ [cytosol] + 3 Hydroxyphenylacetic acid [cytosol]. HPA permease, encoded by WP_087132216.1.
- H+ + Nicotinamide adenine dinucleotide - reduced + O2 + 3 Hydroxyphenylacetic acid => H2O + Nicotinamide adenine dinucleotide + 3-4-Dihydroxyphenylacetate in the cytosol. HPA monooxygenase (EC 1.14.14.9), no gene assigned.
- Phenylacetic acid [extracellular space] <=> Phenylacetic acid [periplasm]. Phenylacetic acid transport via outer membrane porin, encoded by WP_087131496.1.

Genes: WP_087132216.1, WP_087131496.1